Chorismate biosynthesis in Nocardia speluncae

Class: Metabolic intermediate biosynthesis. Proteins placed by automatic annotation (unreviewed entries).

Sub-pathway: chorismate from D-erythrose 4-phosphate and phosphoenolpyruvate
Step 1 of 7: 3-deoxy-7-phosphoheptulonate synthase (EC 2.5.1.54). Genes: HGA13_30475 (A0A846XS90), HGA13_26800 (A0A846XSW5)
  D-erythrose 4-phosphate + phosphoenolpyruvate + H2O = 7-phospho-2-dehydro-3-deoxy-D-arabino-heptonate + phosphate [RHEA:14717]
Step 2 of 7: 3-dehydroquinate synthase (EC 4.2.3.4). Genes: aroB (HGA13_06365, A0A846X9R6)
  7-phospho-2-dehydro-3-deoxy-D-arabino-heptonate = 3-dehydroquinate + phosphate [RHEA:21968]
Step 3 of 7: 3-dehydroquinate dehydratase (EC 4.2.1.10). Genes: aroQ (HGA13_32055, A0A846XQ80)
  3-dehydroquinate = 3-dehydroshikimate + H2O [RHEA:21096]
Step 5 of 7: shikimate kinase (EC 2.7.1.71). Genes: aroK (HGA13_06360, A0A846X907)
  shikimate + ATP = 3-phosphoshikimate + ADP + H(+) [RHEA:13121]
Step 6 of 7: 3-phosphoshikimate 1-carboxyvinyltransferase (EC 2.5.1.19). Genes: aroA (HGA13_13100, A0A846XF07)
  3-phosphoshikimate + phosphoenolpyruvate = 5-O-(1-carboxyvinyl)-3-phosphoshikimate + phosphate [RHEA:21256]
Step 7 of 7: chorismate synthase (EC 4.2.3.5). Genes: aroC (HGA13_06355, A0A846XD81)
  5-O-(1-carboxyvinyl)-3-phosphoshikimate = chorismate + phosphate [RHEA:21020]
